Pathway: Nicotinate and nicotinamide metabolism - Vigna umbellata (ricebean)
KEGG pathway vum00760
Organism: Vigna umbellata (ricebean) (Eukaryotes > Plants > Eudicots > Pea family)
Derived from the reference map by orthology, which does not show that the pathway is active here.
Only part of this genome's gene assignments is listed here.
Class: Metabolism > Metabolism of cofactors and vitamins

[NAD biosynthesis, aspartate => quinolinate => NAD (module M00115, complete in this genome)]
Step 1: L-Aspartate => Iminoaspartate. L-Aspartate + Oxygen <=> Iminoaspartate + Hydrogen peroxide (R00481, EC 1.4.3.16). Catalysed by L-aspartate oxidase: AO (124836726).
Step 2: Iminoaspartate => Quinolinate. Quinolinate + 2 H2O + Orthophosphate <=> Iminoaspartate + Glycerone phosphate (R04292, EC 2.5.1.72). Catalysed by quinolinate synthase: QS (124841344).
Step 3: Quinolinate => Nicotinate D-ribonucleotide. Nicotinate D-ribonucleotide + Diphosphate + CO2 <=> Quinolinate + 5-Phospho-alpha-D-ribose 1-diphosphate (R03348, EC 2.4.2.19). Catalysed by nicotinate-nucleotide pyrophosphorylase (carboxylating): QPT (124848057).
Step 4: Nicotinate D-ribonucleotide <=> Deamino-NAD+. ATP + Nicotinate D-ribonucleotide <=> Diphosphate + Deamino-NAD+ (R03005, EC 2.7.7.1, 2.7.7.18). Catalysed by nicotinamide mononucleotide adenylyltransferase: 124844480.
Step 5: Deamino-NAD+ => NAD+. ATP + Deamino-NAD+ + L-Glutamine + H2O <=> AMP + Diphosphate + NAD+ + L-Glutamate (R00257, EC 6.3.5.1). Catalysed by NAD+ synthase (glutamine-hydrolysing): LOC124824231 (124824231).

[Further reactions]
Nicotinate D-ribonucleotide <=> Nicotinate. Nicotinate D-ribonucleotide + Diphosphate + ADP + Orthophosphate <=> Nicotinate + 5-Phospho-alpha-D-ribose 1-diphosphate + ATP + H2O + H+ (R01724, EC 6.3.4.21). Catalysed by nicotinate phosphoribosyltransferase: 124822132, 124831061, 124831082.
Nicotinate D-ribonucleotide => Nicotinate D-ribonucleoside. Nicotinate D-ribonucleotide + H2O <=> Nicotinate D-ribonucleoside + Orthophosphate (R03346, EC 3.1.3.5). Catalysed by 5'/3'-nucleotidase: 124839302, 124841718, 124843855, 124848253.
Nicotinate D-ribonucleoside => Nicotinate. Nicotinate D-ribonucleoside + H2O <=> Nicotinate + D-Ribose (R10046, EC 3.2.2.3). Catalysed by uridine nucleosidase: LOC124833102 (124833102), URH1 (124842444), LOC148201263 (148201263).
Deamino-NAD+ => Nicotinate D-ribonucleotide. Deamino-NAD+ + H2O <=> AMP + Nicotinate D-ribonucleotide (R03004, EC 3.6.1.22, 3.6.1.9). Catalysed by ectonucleotide pyrophosphatase/phosphodiesterase family member 1/3: LOC124845738 (124845738); NAD+ diphosphatase: 124824682, 124837019, NUDX19 (124848905); ADP-ribose/NAD+ diphosphatase: 124821054, 124825005, 124835177, 124843403.
NAD+ => Nicotinamide D-ribonucleotide. NAD+ + H2O <=> AMP + Nicotinamide D-ribonucleotide (R00103, EC 3.6.1.22, 3.6.1.9). Catalysed by ectonucleotide pyrophosphatase/phosphodiesterase family member 1/3: LOC124845738; NAD+ diphosphatase: 124824682, 124837019, NUDX19; ADP-ribose/NAD+ diphosphatase: 124821054, 124825005, 124835177, 124843403.
Nicotinamide D-ribonucleotide <=> NAD+. ATP + Nicotinamide D-ribonucleotide <=> Diphosphate + NAD+ (R00137, EC 2.7.7.1, 2.7.7.18). Catalysed by nicotinamide mononucleotide adenylyltransferase: 124844480.
NAD+ => NADP+. ATP + NAD+ <=> ADP + NADP+ (R00104, EC 2.7.1.23). Catalysed by NAD+ kinase: 124827614, NADK2 (124830861), 124837637.
NAD+ => Nicotinamide. NAD+ + Histone N6-acetyl-L-lysine + H2O <=> Nicotinamide + Histone-L-lysine + O-Acetyl-ADP-ribose + H+ (R10633, EC 2.3.1.286). Catalysed by NAD-dependent protein deacetylase/lipoamidase sirtuin 4: SRT2 (124823063).
NAD+ => Nicotinamide. NAD+ + Protein N6-acetyl-L-lysine + H2O <=> Nicotinamide + Protein lysine + O-Acetyl-ADP-ribose + H+ (R10634, EC 2.3.1.286). Catalysed by NAD-dependent protein deacetylase/lipoamidase sirtuin 4: SRT2.
Nicotinamide D-ribonucleotide => Nicotinamide-beta-riboside. Nicotinamide D-ribonucleotide + H2O <=> Nicotinamide-beta-riboside + Orthophosphate (R02323, EC 3.1.3.5). Catalysed by 5'/3'-nucleotidase: 124839302, 124841718, 124843855, 124848253.
Nicotinamide-beta-riboside => Nicotinamide. Nicotinamide-beta-riboside + H2O <=> Nicotinamide + D-Ribose (R01273, EC 3.2.2.3). Catalysed by uridine nucleosidase: LOC124833102, URH1, LOC148201263.

[Modules complete in this genome]
NAD biosynthesis, aspartate => quinolinate => NAD (M00115)
